Methane metabolism - Tenacibaculum vairaonense
KEGG pathway tvai00680
Organism: Tenacibaculum vairaonense (Prokaryotes > Bacteria > Bacteroidota > Tenacibaculum)
Genes are placed on KEGG's reference pathway by orthology. The organism may not use every step.
Only part of this genome's gene assignments is listed here.
Class: Metabolism > Energy metabolism

[Formaldehyde assimilation, xylulose monophosphate pathway (module M00344, partly present)]
(1) Formaldehyde => Glycerone. Reaction R01440.
(2) Glycerone => Glycerone phosphate. Reaction R01011.
(3) Glycerone phosphate <=> D-Fructose 1,6-bisphosphate. D-Fructose 1,6-bisphosphate <=> Glycerone phosphate + D-Glyceraldehyde 3-phosphate (R01068, EC 4.1.2.13). Catalysed by fructose-bisphosphate aldolase, class II: fbaA (T19A02B_3864).
(4) D-Fructose 1,6-bisphosphate => D-Fructose 6-phosphate. D-Fructose 1,6-bisphosphate + H2O <=> D-Fructose 6-phosphate + Orthophosphate (R00762, EC 3.1.3.11). Catalysed by fructose-1,6-bisphosphatase I: fbp (T19A02B_3449).

[Further reactions]
Glycine => L-Serine. 5,10-Methylenetetrahydrofolate + Glycine + H2O <=> Tetrahydrofolate + L-Serine (R00945, EC 2.1.2.1). Catalysed by glycine hydroxymethyltransferase: glyA (T19A02B_1060).
2-Phospho-D-glycerate <=> Phosphoenolpyruvate. 2-Phospho-D-glycerate <=> Phosphoenolpyruvate + H2O (R00658, EC 4.2.1.11). Catalysed by enolase 1/2/3: eno (T19A02B_2024).
Oxaloacetate => (S)-Malate. (S)-Malate + NAD+ <=> Oxaloacetate + NADH + H+ (R00342, EC 1.1.1.37). Catalysed by malate dehydrogenase: mdh (T19A02B_0591).
Acetate <=> Acetyl-CoA. ATP + Acetate + CoA <=> AMP + Diphosphate + Acetyl-CoA (R00235, EC 6.2.1.1). Catalysed by acetyl-CoA synthetase: acs (T19A02B_0171).
(2R)-3-Sulfolactate => 3-Sulfopyruvate. (2R)-3-Sulfolactate + NAD+ <=> 3-Sulfopyruvate + NADH + H+ (R07136, EC 1.1.1.37). Catalysed by malate dehydrogenase: mdh.
D-Fructose 6-phosphate => D-Fructose 1,6-bisphosphate. ATP + D-Fructose 6-phosphate <=> ADP + D-Fructose 1,6-bisphosphate (R00756, EC 2.7.1.11). Catalysed by 6-phosphofructokinase 1: pfkA (T19A02B_1837).
3-Phosphonooxypyruvate => O-Phospho-L-serine. O-Phospho-L-serine + 2-Oxoglutarate <=> 3-Phosphonooxypyruvate + L-Glutamate (R04173, EC 2.6.1.52). Catalysed by phosphoserine aminotransferase: serC (T19A02B_1589).
L-Serine => 5,10-Methylenetetrahydromethanopterin. L-Serine + 5,6,7,8-Tetrahydromethanopterin <=> 5,10-Methylenetetrahydromethanopterin + Glycine + H2O (R09099, EC 2.1.2.1). Catalysed by glycine hydroxymethyltransferase: glyA.
2-Phospho-D-glycerate <=> 3-Phospho-D-glycerate (R01518, EC 5.4.2.12). Catalysed by 2,3-bisphosphoglycerate-independent phosphoglycerate mutase: gpmI (T19A02B_3731).
